L-phenylalanine biosynthesis in Nocardia huaxiensis

Class: Amino-acid biosynthesis. Proteins placed by automatic annotation (unreviewed entries).

Sub-pathway: phenylpyruvate from prephenate
Step 1 of 1: prephenate dehydratase (EC 4.2.1.51). Genes: pheA (H0264_01655, A0A7D6ZXN4)
  prephenate + H(+) = 3-phenylpyruvate + CO2 + H2O [RHEA:21648]
